Hydrogen sulfide biosynthesis in Buttiauxella warmboldiae

Class: Sulfur metabolism. Proteins placed by automatic annotation (unreviewed entries).

Sub-pathway: sulfite from sulfate
Step 1 of 3: sulfate adenylyltransferase (EC 2.7.7.4). Genes: cysN (EHN07_10705, A0A3N5DK45), cysD (EHN07_10710, A0A3N5EAP4)
  sulfate + ATP + H(+) = adenosine 5'-phosphosulfate + diphosphate [RHEA:18133]
Step 2 of 3: adenylyl-sulfate kinase (EC 2.7.1.25). Genes: cysC (EHN07_10700, A0A3N5DPZ1)
  adenosine 5'-phosphosulfate + ATP = 3'-phosphoadenylyl sulfate + ADP + H(+) [RHEA:24152]
Step 3 of 3: phosphoadenylyl-sulfate reductase (thioredoxin) (EC 1.8.4.8). Genes: cysH (EHN07_10720, A0A3N5DFP7)
  [thioredoxin]-disulfide + sulfite + adenosine 3',5'-bisphosphate + 2 H(+) = [thioredoxin]-dithiol + 3'-phosphoadenylyl sulfate [RHEA:11724]

Sub-pathway: hydrogen sulfide from sulfite (NADPH route)
Step 1 of 1: assimilatory sulfite reductase (NADPH) (EC 1.8.1.2). Genes: cysI (EHN07_10725, A0A3N5DGA7), cysJ (EHN07_10730, A0A3N5E8R9)
  hydrogen sulfide + 3 NADP(+) + 3 H2O = sulfite + 3 NADPH + 4 H(+) [RHEA:13801]
